5-phospho-alpha-D-ribose 1-diphosphate biosynthesis in Formicarius rufipectus

Class: Metabolic intermediate biosynthesis. Proteins placed by automatic annotation (unreviewed entries).

Sub-pathway: 5-phospho-alpha-D-ribose 1-diphosphate from D-ribose 5-phosphate (route I)
Step 1 of 1: ribose-phosphate diphosphokinase (EC 2.7.6.1). Genes: Prps2 (FORRUF_R09402, A0A7L0NM31)
  D-ribose 5-phosphate + ATP = 5-phospho-alpha-D-ribose 1-diphosphate + AMP + H(+) [RHEA:15609]
